Carotenoid biosynthesis - Imperialibacter roseus
KEGG pathway iro00906
Organism: Imperialibacter roseus (Prokaryotes > Bacteria > Bacteroidota > Imperialibacter)
Genes are placed on KEGG's reference pathway by orthology. The organism may not use every step.
Only part of this genome's gene assignments is listed here.
Class: Metabolism > Metabolism of terpenoids and polyketides

## Reactions
* 15-cis-Phytoene => all-trans-Phytofluene. 15-cis-Phytoene + Acceptor <=> all-trans-Phytofluene + Reduced acceptor (R09692, EC 1.3.99.28, 1.3.99.29, 1.3.99.31). Catalysed by phytoene desaturase: crtI (RT717_26920).
* all-trans-Phytofluene => all-trans-zeta-Carotene. all-trans-Phytofluene + Acceptor <=> all-trans-zeta-Carotene + Reduced acceptor (R04787, EC 1.3.99.28, 1.3.99.29, 1.3.99.31). Catalysed by phytoene desaturase: crtI.
* all-trans-zeta-Carotene => all-trans-Neurosporene. all-trans-zeta-Carotene + Reduced acceptor + Oxygen <=> all-trans-Neurosporene + 2 H2O + Acceptor (R04798, EC 1.3.99.26, 1.3.99.28, 1.3.99.31). Catalysed by phytoene desaturase: crtI.
* all-trans-Neurosporene => Lycopene. all-trans-Neurosporene + Reduced acceptor + Oxygen <=> Lycopene + Acceptor + 2 H2O (R04800, EC 1.3.99.26, 1.3.99.31). Catalysed by phytoene desaturase: crtI.
* 4,4'-Diaponeurosporen-4-al => 4,4'-Diaponeurosporenic acid. 4,4'-Diaponeurosporen-4-al + Reduced acceptor + Oxygen <=> 4,4'-Diaponeurosporenic acid + Acceptor + H2O (R09728, EC 1.2.99.-). Catalysed by diapolycopene oxygenase: crtD (RT717_22295).
* 4,4'-Diaponeurosporene => 4,4'-Diaponeurosporenic acid. 4,4'-Diaponeurosporene + 3 Reduced acceptor + 3 Oxygen <=> 4,4'-Diaponeurosporenic acid + 3 Acceptor + 4 H2O (R07654). Catalysed by diapolycopene oxygenase: crtD.
* 4,4'-Diapolycopene => 4,4'-Diapolycopenedial. 4,4'-Diapolycopene + 4 Reduced acceptor + 4 Oxygen <=> 4,4'-Diapolycopenedial + 4 Acceptor + 6 H2O (R09671, EC 1.14.99.44). Catalysed by diapolycopene oxygenase: crtD.
